Peptidoglycan recycling in Palleronia sediminis

Class: Cell wall biogenesis. Proteins placed by automatic annotation (unreviewed entries).

Member: anhydro-N-acetylmuramic acid kinase (EC 2.7.1.170). Genes: anmK (E2L08_01160, A0A4R6AIS5)
  1,6-anhydro-N-acetyl-beta-muramate + ATP + H2O = N-acetyl-D-muramate 6-phosphate + ADP + H(+) [RHEA:24952]
